Phosphatidylinositol signaling pathway in Fundulus heteroclitus

Class: Signal transduction. Proteins placed by automatic annotation (unreviewed entries).

Member. Genes: ENSFHEG00000007310.1 (A0A3Q2P1Z1)
  1D-myo-inositol 3,4-bisphosphate + H2O = 1D-myo-inositol 3-phosphate + phosphate [RHEA:43388]
Member. Genes: ENSFHEG00000018010.1 (A0A3Q2PS73), ENSFHEG00000012887.1 (A0A3Q2UE94)
  1D-myo-inositol 3,4-bisphosphate + H2O = 1D-myo-inositol 3-phosphate + phosphate [RHEA:43388]
  1D-myo-inositol 1,3,4-trisphosphate + H2O = 1D-myo-inositol 1,3-bisphosphate + phosphate [RHEA:43392]
Member. Genes: ENSFHEG00000018010.1 (A0A146ZQF6)
  1D-myo-inositol 1,3,4-trisphosphate + H2O = 1D-myo-inositol 1,3-bisphosphate + phosphate [RHEA:43392]
  1D-myo-inositol 3,4-bisphosphate + H2O = 1D-myo-inositol 3-phosphate + phosphate [RHEA:43388]
